Photosynthesis > calvin cycle > triosephosphate isomerase
Arabidopsis thaliana, MapMan bin assignment (PLAZA 5.0)

Identifier: 1.2.4
Parent bin: Photosynthesis > calvin cycle

Genes assigned to this bin (1):
- TIM (triosephosphate isomerase)
